Cysteine and methionine metabolism - Pecten maximus (king scallop)
KEGG pathway pmax00270
Organism: Pecten maximus (king scallop) (Eukaryotes > Animals > other Protostomes > Mollusks)
Genes are placed on KEGG's reference pathway by orthology. The organism may not use every step.
Class: Metabolism > Amino acid metabolism

Cysteine and methionine are sulfur-containing amino acids. Cysteine is synthesized from serine through different pathways in different organism groups. In bacteria and plants, cysteine is converted from serine (via acetylserine) by transfer of hydrogen sulfide. In animals, methionine-derived homocysteine is used as sulfur source and its condensation product with serine (cystathionine) is converted to cysteine. Cysteine is metabolized to pyruvate in multiple routes. Methionine is an essential amino acid, which animals cannot synthesize. In bacteria and plants, methionine is synthesized from aspartate. S-Adenosylmethionine (SAM), synthesized from methionine and ATP, is a methyl group donor in many important transfer reactions including DNA methylation for regulation of gene expression. SAM may also be used to regenerate methionine in the methionine salvage pathway.

## Methionine salvage pathway (module M00034, complete in this genome)
Step 1: L-Methionine => S-Adenosyl-L-methionine. Reaction R00177. No gene is listed for this step.
Step 2: S-Adenosyl-L-methionine => S-Adenosylmethioninamine. S-Adenosyl-L-methionine + H+ <=> S-Adenosylmethioninamine + CO2 (R00178, EC 4.1.1.50). Catalysed by S-adenosylmethionine decarboxylase: 117326826.
Step 3: S-Adenosylmethioninamine => 5'-Methylthioadenosine. S-Adenosylmethioninamine + Putrescine <=> 5'-Methylthioadenosine + Spermidine (R01920, EC 2.5.1.16). Catalysed by spermidine synthase: 117332497, 117344961.
Step 4: 5'-Methylthioadenosine => 5-Methylthio-D-ribose. Reaction R01401. No gene is listed for this step.
Step 5: 5-Methylthio-D-ribose => S-Methyl-5-thio-D-ribose 1-phosphate. ATP + 5-Methylthio-D-ribose <=> ADP + S-Methyl-5-thio-D-ribose 1-phosphate (R04143, EC 2.7.1.100). Catalysed by 5-methylthioribose kinase: 117329453.
* Alternative to steps 4-5: 5'-Methylthioadenosine => S-Methyl-5-thio-D-ribose 1-phosphate. 5'-Methylthioadenosine + Orthophosphate <=> Adenine + S-Methyl-5-thio-D-ribose 1-phosphate (R01402, EC 2.4.2.28). Catalysed by 5'-methylthioadenosine phosphorylase: 117324947; purine-nucleoside/S-methyl-5'-thioadenosine phosphorylase / adenosine deaminase: 117334392.
Step 6: S-Methyl-5-thio-D-ribose 1-phosphate <=> S-Methyl-5-thio-D-ribulose 1-phosphate (R04420, EC 5.3.1.23). Catalysed by methylthioribose-1-phosphate isomerase: 117325753.
Step 7: S-Methyl-5-thio-D-ribulose 1-phosphate => 2,3-Diketo-5-methylthiopentyl-1-phosphate. Reaction R07392. No gene is listed for this step.
Step 8: 2,3-Diketo-5-methylthiopentyl-1-phosphate => 2-Hydroxy-3-keto-5-methylthiopentenyl-1-phosphate. Reaction R07393. No gene is listed for this step.
Step 9: 2-Hydroxy-3-keto-5-methylthiopentenyl-1-phosphate => 1,2-Dihydroxy-5-(methylthio)pent-1-en-3-one. Reaction R07394. No gene is listed for this step.
* Alternative to steps 8-9: 2,3-Diketo-5-methylthiopentyl-1-phosphate => 1,2-Dihydroxy-5-(methylthio)pent-1-en-3-one. 2,3-Diketo-5-methylthiopentyl-1-phosphate + H2O <=> 1,2-Dihydroxy-5-(methylthio)pent-1-en-3-one + Orthophosphate (R07395, EC 3.1.3.77). Catalysed by enolase-phosphatase E1: 117324093.
Step 10: 1,2-Dihydroxy-5-(methylthio)pent-1-en-3-one => 4-Methylthio-2-oxobutanoic acid. Reaction R07364. No gene is listed for this step.
Step 11: 4-Methylthio-2-oxobutanoic acid => L-Methionine. 4-Methylthio-2-oxobutanoic acid + L-Glutamate <=> L-Methionine + 2-Oxoglutarate (R07396, EC 2.6.1.5). Catalysed by tyrosine aminotransferase: 117337094.

## Cysteine biosynthesis, homocysteine + serine => cysteine (module M00338, complete in this genome)
Step 1: L-Serine + L-Homocysteine => L-Cystathionine. L-Serine + L-Homocysteine <=> L-Cystathionine + H2O (R01290, EC 4.2.1.22). Catalysed by cystathionine beta-synthase: 117340170.
Step 2: L-Cystathionine <=> L-Cysteine. L-Cystathionine + H2O <=> L-Cysteine + Ammonia + 2-Oxobutanoate (R01001, EC 4.4.1.1). Catalysed by cystathionine gamma-lyase: 117320412, 117325050.

## Methionine degradation (module M00035, partly present)
Step 1: L-Methionine => S-Adenosyl-L-methionine. Reaction R00177. No gene is listed for this step.
Step 2: S-Adenosyl-L-methionine => S-Adenosyl-L-homocysteine. S-Adenosyl-L-methionine + DNA cytosine <=> S-Adenosyl-L-homocysteine + 5-Methylcytosine in DNA (R04858, EC 2.1.1.37). Catalysed by DNA (cytosine-5)-methyltransferase 1: 117320842; DNA (cytosine-5)-methyltransferase 3: 117324095.
Step 3: S-Adenosyl-L-homocysteine => L-Homocysteine. S-Adenosyl-L-homocysteine + H2O <=> Adenosine + L-Homocysteine (R00192, EC 3.13.2.1). Catalysed by adenosylhomocysteinase: 117330696, 117337446.
Step 4: L-Serine + L-Homocysteine => L-Cystathionine. Reaction R01290 (117340170), as in step 1 of module M00338.

## Further reactions
* L-Cystathionine => L-Homocysteine. L-Cystathionine + H2O <=> L-Homocysteine + Ammonia + Pyruvate (R01286, EC 4.4.1.13). Catalysed by kynurenine---oxoglutarate transaminase / cysteine-S-conjugate beta-lyase / glutamine---phenylpyruvate transaminase: 117322134, 117322135, 117340678.
* L-Homocysteine => L-Methionine. 5-Methyltetrahydrofolate + L-Homocysteine <=> Tetrahydrofolate + L-Methionine (R00946, EC 2.1.1.13). Catalysed by 5-methyltetrahydrofolate--homocysteine methyltransferase: 117323266.
* O-Acetyl-L-serine + Hydrogen sulfide => L-Cysteine. O-Acetyl-L-serine + Hydrogen sulfide <=> L-Cysteine + Acetate (R00897, EC 2.5.1.47). Catalysed by cysteine synthase: 117323779.
* 4-Methylthio-2-oxobutanoic acid => L-Methionine. L-Methionine + H2O + Oxygen <=> 4-Methylthio-2-oxobutanoic acid + Ammonia + Hydrogen peroxide (R00648, EC 1.4.3.2). Catalysed by L-amino-acid oxidase: 117321607, 117340737.
* S-Adenosylmethioninamine => 5'-Methylthioadenosine. S-Adenosylmethioninamine + Spermidine <=> 5'-Methylthioadenosine + Spermine (R02869, EC 2.5.1.22). Catalysed by spermine synthase: 117315557.
* L-Homocysteine => L-Methionine. Betaine + L-Homocysteine <=> N,N-Dimethylglycine + L-Methionine (R02821, EC 2.1.1.5). Catalysed by betaine-homocysteine S-methyltransferase: 117326859, 117327192, 117328542, 117330294.
* L-Homocysteine => L-Methionine. S-Methyl-L-methionine + L-Homocysteine <=> 2 L-Methionine (R11063, EC 2.1.1.10). Catalysed by homocysteine S-methyltransferase: 117342871.
* 2-Oxobutanoate <=> (S)-2-Aminobutanoate. (S)-2-Aminobutanoate + 2-Oxoglutarate <=> 2-Oxobutanoate + L-Glutamate (R10991, EC 2.6.1.42). Catalysed by branched-chain amino acid aminotransferase: 117336128, 117336457.
* (S)-2-Aminobutanoate => gamma-L-Glutamyl-L-2-aminobutyrate. ATP + L-Glutamate + (S)-2-Aminobutanoate <=> ADP + Orthophosphate + gamma-L-Glutamyl-L-2-aminobutyrate (R10993, EC 6.3.2.2). Catalysed by glutamate---cysteine ligase catalytic subunit: 117316539; glutamate---cysteine ligase regulatory subunit: 117344457.
* gamma-L-Glutamyl-L-2-aminobutyrate => Ophthalmate. ATP + gamma-L-Glutamyl-L-2-aminobutyrate + Glycine <=> ADP + Orthophosphate + Ophthalmate (R10994, EC 6.3.2.3). Catalysed by glutathione synthase: 117337321, 117337323.
* 2-Oxobutanoate <=> (S)-2-Aminobutanoate. L-Alanine + 2-Oxobutanoate <=> Pyruvate + (S)-2-Aminobutanoate (R10992, EC 2.6.1.44). Catalysed by alanine-glyoxylate transaminase / (R)-3-amino-2-methylpropionate-pyruvate transaminase: 117337550.
* L-Cysteine <=> Pyruvate. L-Cysteine + H2O <=> Hydrogen sulfide + Pyruvate + Ammonia (R00782, EC 4.4.1.1, 4.4.1.13, 4.4.1.28). Catalysed by kynurenine---oxoglutarate transaminase / cysteine-S-conjugate beta-lyase / glutamine---phenylpyruvate transaminase: 117322134, 117322135, 117340678; cystathionine gamma-lyase: 117320412, 117325050; L-cysteine desulfhydrase: 117319314.
* L-Cysteine => 3-Sulfino-L-alanine. L-Cysteine + Oxygen <=> 3-Sulfino-L-alanine (R00893, EC 1.13.11.20). Catalysed by cysteine dioxygenase: 117315428.
* 3-Sulfino-L-alanine => 3-Sulfinylpyruvate. 3-Sulfino-L-alanine + 2-Oxoglutarate <=> 3-Sulfinylpyruvate + L-Glutamate (R02619, EC 2.6.1.1). Catalysed by aspartate aminotransferase, cytoplasmic: 117319112, 117339802; aspartate aminotransferase, mitochondrial: 117337198.
* Mercaptopyruvate => Pyruvate. Mercaptopyruvate + Thioredoxin <=> Hydrogen sulfide + Pyruvate + Thioredoxin disulfide (R03105, EC 2.8.1.2). Catalysed by thiosulfate/3-mercaptopyruvate sulfurtransferase: 117332660.
* L-Cysteine <=> Mercaptopyruvate. L-Cysteine + 2-Oxoglutarate <=> Mercaptopyruvate + Glutamate (R00896, EC 2.6.1.1). Catalysed by aspartate aminotransferase, cytoplasmic: 117319112, 117339802; aspartate aminotransferase, mitochondrial: 117337198.
* L-Cysteate <=> 3-Sulfopyruvate. L-Cysteate + 2-Oxoglutarate <=> 3-Sulfopyruvate + L-Glutamate (R02433, EC 2.6.1.1). Catalysed by aspartate aminotransferase, cytoplasmic: 117319112, 117339802; aspartate aminotransferase, mitochondrial: 117337198.
* D-Cysteine => Pyruvate. D-Cysteine + H2O <=> Hydrogen sulfide + Ammonia + Pyruvate (R01874, EC 4.4.1.15). Catalysed by D-cysteine desulfhydrase: 117342392.
* L-Cystine => Thiocysteine. L-Cystine + H2O <=> Pyruvate + Ammonia + Thiocysteine (R02408, EC 4.4.1.1, 4.4.1.13). Catalysed by kynurenine---oxoglutarate transaminase / cysteine-S-conjugate beta-lyase / glutamine---phenylpyruvate transaminase: 117322134, 117322135, 117340678; cystathionine gamma-lyase: 117320412, 117325050.
* L-Serine => Dehydroalanine. L-Serine <=> Dehydroalanine + H2O (R00590, EC 4.3.1.17). Catalysed by L-serine/L-threonine ammonia-lyase: 117320528, 117332766, 117332767.
* O-Phospho-L-serine <=> 3-Phosphonooxypyruvate. O-Phospho-L-serine + 2-Oxoglutarate <=> 3-Phosphonooxypyruvate + L-Glutamate (R04173, EC 2.6.1.52). Catalysed by phosphoserine aminotransferase: 117315640.
* 3-Phosphonooxypyruvate <=> 3-Phospho-D-glycerate. 3-Phospho-D-glycerate + NAD+ <=> 3-Phosphonooxypyruvate + NADH + H+ (R01513, EC 1.1.1.95). Catalysed by D-3-phosphoglycerate dehydrogenase / 2-oxoglutarate reductase: 117344296.
* O-Phospho-L-serine => L-Cysteine. O-Phospho-L-serine + Hydrogen sulfide <=> L-Cysteine + Orthophosphate (R07274, EC 2.5.1.47). Catalysed by cysteine synthase: 117323779.
* (2R)-3-Sulfolactate <=> 3-Sulfopyruvate. (2R)-3-Sulfolactate + NAD+ <=> 3-Sulfopyruvate + NADH + H+ (R07136, EC 1.1.1.37). Catalysed by malate dehydrogenase: 117323963; malate dehydrogenase: 117332894.

## Modules complete in this genome
* Methionine salvage pathway (M00034)
* Cysteine biosynthesis, homocysteine + serine => cysteine (M00338)
